Predicted complex ACP5-ALDH8A1-BKGD-COA7 and others
Organism: Homo sapiens
Complex Portal accession: CPX-16068

Components:
1. ACP5 (Tartrate-resistant acid phosphatase type 5, UniProt P13686)
2. TENT5B (Terminal nucleotidyltransferase 5B, UniProt Q96A09)
3. COA7 (Cytochrome c oxidase assembly factor 7, UniProt Q96BR5)
4. BKGD (Beta-keto L-gulonate decarboxylase, UniProt Q9H0W9)
5. ALDH8A1 (2-aminomuconic semialdehyde dehydrogenase, UniProt Q9H2A2)

hu.MAP: huMAP3_14958.1
Evidence: machine learning method evidence used in automatic assertion (ECO:0008004)